DTDP-L-rhamnose biosynthesis in Sagittula marina

Class: Carbohydrate biosynthesis. Proteins placed by automatic annotation (unreviewed entries).

Member: dTDP-4-dehydrorhamnose 3,5-epimerase (EC 5.1.3.13). Genes: GGQ68_004767 (A0A7W6DXF9)
  dTDP-4-dehydro-6-deoxy-alpha-D-glucose = dTDP-4-dehydro-beta-L-rhamnose [RHEA:16969]
Member: dTDP-4-dehydrorhamnose reductase (EC 1.1.1.133). Genes: GGQ68_004769 (A0A7W6GV27)
  dTDP-beta-L-rhamnose + NADP(+) = dTDP-4-dehydro-beta-L-rhamnose + NADPH + H(+) [RHEA:21796]
